Pathway: Mycolic acid biosynthesis - Arcobacter iocasae
KEGG pathway aie00074
Organism: Arcobacter iocasae (Prokaryotes > Bacteria > Campylobacterota > Arcobacter)
Derived from the reference map by orthology, which does not show that the pathway is active here.
Only part of this genome's gene assignments is listed here.
Class: Metabolism > Lipid metabolism

Reactions
  Apo-[acyl-carrier protein] => Acyl-carrier protein. CoA + Apo-[acyl-carrier protein] <=> Adenosine 3',5'-bisphosphate + Acyl-carrier protein (R01625, EC 2.7.8.7). Catalysed by holo-[acyl-carrier protein] synthase: acpS (LXN10_05135).
